Nucleotides and nucleic acids in Aequorivita sublithincola DSM 14238
Subsystem of EMBL GEMs Aequorivita sublithincola DSM 14238, a genome-scale metabolic model of Aequorivita sublithincola DSM 14238. It holds 3 reactions and 3 genes.
The model file names no subsystems; reactions are grouped by the subsystem or pathway that their identifiers have in BiGG, VMH, KEGG or MetaCyc, so a group may be only a fragment of its pathway.

- H2O + 3'-AMP → Adenosine + Phosphate in the cytosol. 3  nucleotidase  3  AMP (EC 3.1.3.6), encoded by WP_014781083.1.
- ATP + Deoxycytidine → ADP + DCMP + H+ in the cytosol. Deoxycytidine kinase (EC 2.7.1.145, 2.7.1.213, 2.7.1.74), encoded by WP_014782501.1.
- ATP + Deoxyinosine → ADP + DIMP in the cytosol. Deoxyinosine kinase, encoded by WP_083834431.1.